A pathway in Danio rerio.

How the pathway is wired (the order is not curated; it follows the arrows of the diagram):
1. (dre-mir-16b (mir16b), dre-mir-16a (mir16a)) -> (chordc1a, TMEM43, UBE2V1, gnl3l, gpam, ube2s, rtn4a, mrpl20, pisd, cacna2d1a, SLC38A1, sec24a, PLK1, CDK5RAP1, gfm1, fndc3bb, hars, arhgdia, CABZ01063543.1 (slc12a2l), SLC25A22, hmox1a, galnt7, shoc2, rft1, naa15a, pafah1b2, snx15, rars1, FGF2, txn2, ppifb, notch2, gfpt1, psat1, kpna3, zgc:172271 (sxph), ifrd1, MLLT11, znf622, kcnn4, lamc2, acp2, TPM3, PPP2R5C, TNFSF9, pnp5b, puraa, ipo4, lamtor3, atg9a, luzp1, abhd10a, eif4ea, npr3, ube4a, sptlc1, panx1b, LO018309.1 (LOC571431), utp15, abcf2b, GSTM4, rab30, yif1b, napgb, si:dkey-9i23.15 (tmem109), lamtor5, vti1b, itga2.1, igf2r, serpine2)
2. (mir1-1, MIR1-2) -> (MTHFD2, pnp5b, adpgk, LO018309.1 (LOC571431), rft1, notch2, coro1cb, arid1ab, pdlim7, bckdhb, tpm1, csrp1b, ehmt2, gpd2, pola2, sh3bgrl3, ash2l, ANPEP (anpepa), anp32b, tpm2, ddx5, ctsc, nrp1a, mrc2, mtx1a, g6pd, srsf9, si:zfos-452g4.1 (sac3d1), atp6v0a1a, nelfcd, golga7, abhd11, ap3d1, KCNQ1, ptprfb, SSNA1, dnajb1b, si:ch211-222l21.1, anxa2a, ehmt1b, tpm4b, pom121, wdr11, AXL, dhx15, SLC25A22, syne1b, gnpnat1, cpox, hdac4, adar, mov10b.2, pwp1, met, ARF4, wdfy1, coil, arcn1b, slc25a1b, iqgap3, cap1, snx6, TPM3, ptbp2a, bri3bp, sfxn1, cand1, lrrc8aa, unc93b1, ptbp1b, uhrf1, picalma, CDCP1 (cdcp1b), CU929160.1, ywhaqa, hacd3, ppib, gak, arid2, fermt2)
3. MIRLET7B -> (capgb, mrm1, tyms, polr2c, mtrr, mars2, ipo4, rhoga, pxdn, SCYL1, nxn, kras, SLC25A24, fads2, vps39, IGF2BP1, prim1, cdipt, uhrf1, csde1, slc25a13, pold2, calcoco2, aurkb, aarsd1, pom121, mrps33, chmp2a, atp6v0a1a, slc1a4, rrp8, si:ch211-161c3.6, atad3, mtpn, slc25a32b, RHOB, gys1, grpel2, trmt1, snap23.2, nedd4a, ttc9c, atp6v1f, carhsp1, anapc1, commd9, dhx57, ciao2a, pgrmc1, sigmar1, gtpbp3, csnk1db, TAF9B, spryd4, rdh10a, slc25a1b, spcs3, AKAP8, mrps24, PPP1R7, CABZ01090785.1, ifrd1, dock5, FAM105A, gemin7, ccnd1, fndc3a, rbm19)
4. dre-mir-155 (mir155) -> (PHC2, BX936439.1 (arl10), fmnl2a, cdk5rap3, hsdl1, far1, pdlim5b, tnfrsf1b, ppp5c, rcn2, rai14, rab6a, FADS3, cyp51 (cyp51a1), bach1a, dhx40, rab34a, wdfy1, atp6v1c1a, rcor1, sh3bp4, TXNRD1, cbfb, cul4b, dcaf7, BET1, myo10, dnajb1b, tbca, ptprja, AMIGO2, nt5e, mpzl1l, smad1, nars1, PKN2 (pkn2b), arfip1, brpf3a, pole4, lpl (lpla), trip13, gna13b, rab5c, LY6K, SDCBP, rab27b, TM6SF1, plxnd1, met, msi2b, atg3, pde3a, snap29, picalma, vamp3, RHEB, FADS1, myo1ea, cebpb, mettl7a (tmt1a.1), scamp1, ctnnb2, rab23, ankfy1, si:ch211-207i1.2 (syne2a), hsd17b12a, lclat1, chaf1a, cldn1, arfip2b, arid2, tp53inp1, si:ch211-271b14.1, prkci, tram1, sypl1, ube2j1)
5. (MIRLET7A1, dre-let-7a-4 (mirlet7a-4), MIRLET7A3) -> nf2a
6. (dre-mir-101a (mir101a), dre-mir-101b (mir101b)) -> (ezh2, mycn)
7. MIR30A -> (elmod2, adpgk, ifrd1, pnp5b, tmed3, napgb, SLC38A1, mbnl1, atp2a2b, nceh1b.1, hnrnpm, ptpa, tmed2, uap1, slc12a4, met, strn, slc38a2, gnai2b, MLLT11, poglut3, frg1, pafah1b2, sec62, cnot9, them4, wnt5a, rad23b, myo10, ptrh1, atrxl, fxr2, CU138547.1, sypl1, tmed7, PGM1, tmem59, npr3, tmem41b, chd1, mpdu1a, LTN1, ap2a1, nucb1, tmed10, slc4a7, nt5e, ppp3r1b, itga2.1, rab27b, gpd2, PPP3CA, ANPEP (anpepa), cbfb, cep72, lmnb2, galnt7, si:ch73-68b22.2 (LOC110438249), NCL, sec23a, stx7l, nt5c3a, CPNE8 (si:ch211-266c8.2), idh1, dock7, mat2aa, slc4a10b, galnt1, NUFIP2, prpf40a, tnfaip2b, tnfrsf1b, rbms1a, CDCP1 (cdcp1b))
8. (dre-mir-181a-2 (mir181a-2), dre-mir-181b-1 (mir181b-1), dre-mir-181b-2 (mir181b-2), MIR181C, MIR181D, MIR181A2) -> TCL1A
9. MIR130A -> (meox2a, hoxa5a)
10. (dre-mir-199-3 (mir199-2a), mir199-3a) -> met
11. dre-mir-133a-2 (mir133a-2) -> pkma
12. (dre-mir-20a, dre-mir-20b (mir20b)) -> e2f1
13. (dre-mir-26a-3 (mir26a-3), dre-mir-26b) -> (smad1, plag1, ezh2)
14. MIR30A -> (tuba1a, wdr82, slc7a6, cdk6, ccn1, vezt)
15. dre-mir-221 -> (cdkn1bb, cdkn1cb, kitb)
16. dre-mir-133b (mir133b) -> pkma
17. MIR199B -> LAMC2
18. (MIR129-1 (mir129-1b), dre-mir-129-4 (mir129-4)) -> ago3b
19. dre-mir-20a -> tgfbr2a
20. MIRLET7E -> smc1al
21. dre-mir-107b (mir107b) -> fbxw11b
22. MIR26B -> (notch1b, cyp1b1)
23. dre-mir-222a -> (kitb, cdkn1bb, cdkn1cb)
24. FP236454.1 (mir150) -> myb
25. (MIR138-1, dre-mir-138-1) -> tert
26. dre-mir-34a (mir34a) -> (ccnd1, e2f3, cdk6)
27. MIR19B2 -> (hipk3b, mylipb)
28. MIR20B -> (mylipb, tomm20a (arid4b), cdkn1a, hipk3b)
29. MIR106A -> (tomm20a (arid4b), rb1, hipk3b, cdkn1a, mylipb)
30. dre-let-7j (mirlet7j) -> IGF2BP1 / IMP-1
31. (MIR15A, dre-mir-15c (mir15c)) -> (dmtf1, bcl2a)
32. MIR29A -> (dnmt3ab, bace1, dnmt3bb.1)
33. mir140 -> hdac4
34. mir223 -> NFIA
35. mir1-1 -> (g6pd, bdnf)
36. (MIR124-1, dre-mir-124-3 (mir124-3), MIR124-3) -> (rdh10a, lamc2, magt1, suclg2, elovl5, vamp3, CABZ01065076.1, mapk14b, raver2, mtpn, CD164, gas2l1, serp1, atp6v0e1)
37. MIR370 -> map3k8
38. dre-mir-21-1 -> (pdcd4b, tpm1)
39. MIR106B -> cdkn1a
40. dre-mir-15c (mir15c) -> bcl2a
41. MIR141 -> clockb
42. (dre-mir-29b-1, MIR29B1) -> (dnmt3bb.1, mcl1a)
43. dre-mir-92b (mir92b) -> (hipk3b, mylipb)
44. MIR372 -> cdkn1a
45. (dre-mir-9-7 (mir9-7), MIR9-2, MIR9-3) -> bace1
46. MIR200A -> (gemin2, zeb1a)
47. MIR107 -> (bace1, NFIA / NF1-A)
48. (dre-mir-16b (mir16b), dre-mir-16a (mir16a)) -> (CGI-38, bcl2a)
49. dre-mir-143 (dre-mir-143-1) -> (mapk12b, mapk7)
50. (dre-mir-23a-1 (mir23a-1), dre-mir-23b) -> (cxcl12b, atat1)
51. dre-mir-375-2 -> (c1qbp, adipor2, usp1, mtpn)
52. MIR29B1 -> (bace1, dnmt3ab)
53. MIR122 -> trpv6
54. MIR200B -> zeb1a
55. dre-mir-145 (mir145) -> irs1
56. dre-mir-17a-1 (mir17a-1) -> (ncoa3, e2f1, cdkn1a)
57. dre-mir-23b -> notch1b
58. MIR192 -> gemin2
59. dre-mir-126b (mir126b) -> vcam1b
60. MIR29C -> (dnmt3bb.1, lamc2, tdg.2, dnmt3ab, col4a2, srsf10b)
61. MIR200C -> (zeb1a, gemin2)
62. (dre-mir-148, MIR148B) -> dnmt3bb.1
63. MIR378A -> tusc2a
64. (mir24-4 (dre-mir-24-4), MIR24-2) -> (mapk14b, notch1b, CDKN2A / INK4a , p16, DHFR)
65. MIR127 -> bcl6aa
66. (MIR196A1, mir196a-1) -> HOXD8
67. MIR520H -> abcg2b

Also drawn, without a connecting line: AKAP8; atad3; MIR155

Members (445): mthfd2, chordc1a, arl10, pnp5b, adpgk, mirlet7j, smad1, rdh10a, pkma, capgb, fmnl2a, LOC571431, rft1, cdk5rap3, ezh2, mrm1, elmod2, tmem43, ube2v1, lamc2, gnl3l, notch2, coro1cb, hipk3b, arid1ab, hsdl1, tusc2a, dnmt3bb.1, tyms, magt1, tuba1a, pdlim7, gpam, ifrd1, zeb1a, bace1, bckdhb, irs1, far1, polr2c, pdlim5b, cdkn1a, tpm1, suclg2, map3k8, ube2s, mtrr, meox2a, ago3b, dnmt3ab, abcg2b, tmed3, napgb, elovl5, tnfrsf1b, ppp5c, mars2, rcn2, rai14, rtn4a, mrpl20, rab6a, mbnl1, ncoa3, pisd, ipo4, wdr82, pdcd4b, csrp1b, cyp51a1, rhoga, atp2a2b, arid4b, rb1, bach1a, slc7a6, ehmt2, nceh1b.1, mylipb, e2f1, hnrnpm, dhx40, ptpa, tmed2, gpd2, pola2, pxdn, notch1b, scyl1, nxn, uap1, kras, sh3bgrl3, vcam1b, slc12a4, met, dre-mir-221, cacna2d1a, tert, dmtf1, ash2l, rab34a, ccnd1, strn, wdfy1, anpepa, slc25a24, slc38a2, sec24a, anp32b, plk1, tpm2, ddx5, atp6v1c1a, fads2, ctsc, cdk5rap1, vps39, smc1al, gfm1, gnai2b, fndc3bb, nrp1a, e2f3, hars, mllt11, igf2bp1, prim1, rcor1, arhgdia, cdk6, slc12a2l, sh3bp4, poglut3, frg1, mrc2, hmox1a, cdipt, cbfb, uhrf1, pafah1b2, cul4b, galnt7, mtx1a, sec62, shoc2, vamp3, dcaf7, cxcl12b, mcl1a, bet1, csde1, myo10, cnot9, naa15a, them4, wnt5a, slc25a13, cdkn1bb, g6pd, snx15, pold2, srsf9, rars1, dnajb1b, fgf2, clockb, rad23b, tbca, ptprja, sac3d1, mycn, txn2, calcoco2, ppifb, atp6v0a1a, nelfcd, nt5e, ptrh1, atrxl, aurkb, golga7, mpzl1l, fbxw11b, gfpt1, fxr2, CU138547.1, sypl1, aarsd1, abhd11, nars1, CABZ01065076.1, cdkn1cb, mapk14b, gemin2, tmed7, tdg.2, psat1, kpna3, pkn2b, arfip1, cyp1b1, pgm1, trpv6, brpf3a, tmem59, npr3, sxph, ap3d1, tmem41b, pom121, ptprfb, mrps33, znf622, chd1, ssna1, mpdu1a, atad3, pole4, chmp2a, kcnn4, ltn1, si:ch211-222l21.1, ap2a1, hdac4, nucb1, tmed10, slc4a7, lpla, trip13, gna13b, kitb, slc1a4, rrp8, si:ch211-161c3.6, raver2, ppp3r1b, mtpn, tgfbr2a, acp2, itga2.1, anxa2a, tpm3, ehmt1b, hoxa5a, slc25a32b, plag1, rab27b, rab5c, tpm4b, c1qbp, puraa, sdcbp, gys1, lamtor3, atg9a, wdr11, cd164, plxnd1, axl, ppp3ca, msi2b, dhx15, atg3, luzp1, pde3a, snap29, picalma, syne1b, abhd10a, gnpnat1, bcl2a, gas2l1, grpel2, cpox, eif4ea, trmt1, ube4a, snap23.2, ccn1, rheb, sptlc1, adar, cep72, mov10b.2, lmnb2, nedd4a, pwp1, ttc9c, LOC110438249, atp6v1f, carhsp1, anapc1, commd9, dhfr, dhx57, sec23a, ciao2a, panx1b, pgrmc1, stx7l, myo1ea, nt5c3a, cebpb, utp15, tmt1a.1, sigmar1, abcf2b, coil, arcn1b, gtpbp3, slc25a1b, csnk1db, iqgap3, cap1, si:ch211-266c8.2, rab30, spryd4, idh1, dock7, scamp1, ctnnb2, mapk12b, mat2aa, vezt, snx6, ptbp2a, yif1b, bdnf, col4a2, slc4a10b, spcs3, rab23, myb, bri3bp, ankfy1, mrps24, syne2a, hsd17b12a, galnt1, nufip2, serp1, lclat1, prpf40a, chaf1a, tnfaip2b, srsf10b, cldn1, arfip2b, sfxn1, mapk7, adipor2, cand1, nf2a, arid2, lrrc8aa, tmem109, unc93b1, ptbp1b, usp1, lamtor5, cdcp1b, CU929160.1, ywhaqa, tp53inp1, si:ch211-271b14.1, ppp1r7, CABZ01090785.1, prkci, hacd3, ppib, vti1b, bcl6aa, gak, atp6v0e1, rbms1a, dock5, nfia, fermt2, igf2r, tram1, gemin7, fndc3a, rbm19, serpine2,
atat1, ube2j1, mirlet7a-4, mir155, mir16b, mir16a, mir1-1, mir1-2, mir30a, mir101a, mir101b, mir107b, mir122, mir124-1, mir124-3, mir126b, dre-mir-148, mir145, dre-mir-143-1, mir141, mir140, dre-mir-138, mir15c, mir133a-2, mir133b, mir196a-1, mir129-1b, mir129-4, mir192, mir199-2a, mir199-3a, MIR199B, mir17a-1, mir181a-2, mir181b-1, mir181b-2, mir181c, mir181d, mir150, mir9-7, mir9-2, mir9-3, dre-mir-375-2, dre-mir-29b-1, mir26a-3, dre-mir-26b, mir23a-1, dre-mir-23b, dre-mir-20a, mir20b, mir200a, mir200b, mir200c, dre-mir-21-1, dre-mir-24-4, mir24-2, mir34a, dre-mir-222, mir223, mir92b

Pathway name: miR-targeted genes in lymphocytes
Organism: Danio rerio. WikiPathways WP2004.
This pathway was inferred from Homo sapiens pathway WP2004.gpml (WP2004_r135698) with a 84.0% conversion rate.
Classified as: microRNA pathway; lymphocyte

This cataloge pathway was created using the database from "http://diana.cslab.ece.ntua.gr/tarbase/" with exclusions based on evidance type. This pathway only incldes miR targeted genes expressed in Lymphocyte cells. This pathway is meant for data mapping.

References:
- Skoufos G et al. . PMID 37986224